One subsystem of 1389713.6 (emmamglass/ProbioticsAndWomensHealth), a genome-scale metabolic model of Mycobacterium paragordonae: 10 reactions and 11 genes.
The model file names no subsystems; reactions are grouped by the subsystem or pathway that their identifiers have in BiGG, VMH, KEGG or MetaCyc, so a group may be only a fragment of its pathway.
Identifiers like mkn:MKAN_20785 are KEGG genes, often of other species, which seem to stand in for this genome's matching genes.

reaction | equation | compartment | EC | gene rule | PMID
5'-deoxy-5-fluorouridine:phosphate deoxy-alpha-D-ribosyltransferase | 5-FU + 5-Deoxyribose-1-phosphate -> Doxifluridine + Phosphate | cytosol | 2.4.2.4 | mkn:MKAN_20785 | -
5'-deoxy-5-fluorocytidine aminohydrolase | 5'-Deoxy-5-fluorocytidine + H2O + H+ <-> Doxifluridine + NH3 | cytosol | 3.5.4.5 | mmal:CKJ54_19885 or dau:Daud_2046 | -
5-fluorodeoxyuridine:phosphate deoxy-alpha-D-ribosyltransferase | deoxyribose-1-phosphate + 5-FU -> Floxuridine + Phosphate | cytosol | 2.4.2.4 | mkn:MKAN_20785 | -
acetyl-CoA:acetylhydrazine N-acetyltransferase | Acetylhydrazine + Acetyl-CoA -> Diacetylhydrazine + CoA | cytosol | 2.3.1.5 | mfj:MFLOJ_40720 | -
acetyl-CoA: isoniazid N-acetyltransferase | Isoniazid + Acetyl-CoA -> N-Acetylisoniazid + CoA | cytosol | 2.3.1.5 | mfj:MFLOJ_40720 | -
6-Methylthiopurine 5'-Monophosphate Ribonucleotide:Diphosphate Phospho-D-Ribosyltransferase | 6-Methylmercaptopurine + PRPP <-> 6-Methylthioinosine-5'-monophosphate + PPi + H+ | cytosol | 2.4.2.8 | mkn:MKAN_12530 | -
6-Thioinosine 5'-Monophosphate:Diphosphate Phospho-D-Ribosyltransferase | Mercaptopurine + PRPP <-> 6-Thioinosine 5'-monophosphate + PPi + H+ | cytosol | 2.4.2.8 | mkn:MKAN_12530 | -
6-thioinosine 5'-monophosphate:NAD+ oxidoreductase | 6-Thioinosine 5'-monophosphate + H2O + NAD <-> 6-Thioxanthine 5'-monophosphate + NADH + H+ | cytosol | 1.1.1.205 | mkn:MKAN_20295 or mcq:BN44_40104 or mcv:BN43_70064 or mfv:Mfer_0194 or cag:Cagg_3391 | -
6-Thioxanthine 5'-Monophosphate:L-Glutamine Amido-Ligase (Amp-Forming) | H2O + ATP + L-Glutamine + 6-Thioxanthine 5'-monophosphate <-> 6-Thioguanosine monophosphate + PPi + AMP + L-Glutamate + 3 H+ | cytosol | 6.3.5.2 | mmi:MMAR_1148 | -
6-Thioguanosine Monophosphate:Diphosphate Phospho-D-Ribosyltransferase | Thioguanine + PRPP <-> PPi + H+ + 6-Thioguanosine monophosphate | cytosol | 2.4.2.8 | mkn:MKAN_12530 | -

Subsystem: Drug metabolism - other enzymes